One subsystem of EMBL GEMs Bacillus caseinilyticus SP, a genome-scale metabolic model of Bacillus caseinilyticus SP: 8 reactions and 12 genes.
The model file names no subsystems; reactions are grouped by the subsystem or pathway that their identifiers have in BiGG, VMH, KEGG or MetaCyc, so a group may be only a fragment of its pathway.

reaction | equation | compartment | EC | gene rule | PMID
Acetate kinase | Acetate + ATP ⇌ Acetyl phosphate + ADP | cytosol | 2.7.2.15 | WP_090890858.1 | -
Phosphotransacetylase | Acetyl-CoA + Phosphate ⇌ Acetyl phosphate + Coenzyme A | cytosol | 2.3.1.8 | WP_090893196.1 | -
Acetyl-CoA synthetase | Acetate + ATP + Coenzyme A → Acetyl-CoA + AMP + Diphosphate | cytosol | 6.2.1.1 | WP_090888201.1 | -
Acetaldehyde dehydrogenase (acetylating) | Acetaldehyde + Coenzyme A + Nicotinamide adenine dinucleotide ⇌ Acetyl-CoA + H+ + Nicotinamide adenine dinucleotide - reduced | cytosol | 1.2.1.10 | WP_090885080.1 or WP_090888311.1 | -
Aldose reductase (acetol) | Acetol + H+ + Nicotinamide adenine dinucleotide phosphate - reduced → (S)-Propane-1,2-diol + Nicotinamide adenine dinucleotide phosphate | cytosol | - | WP_090885119.1 | -
Pyruvate formate lyase | Coenzyme A + Pyruvate → Acetyl-CoA + Formate | cytosol | 2.3.1.54 | WP_090884481.1 or (WP_090885100.1 and WP_090885101.1) | -
Alcohol dehydrogenase  reverse rxn  acetaldehyde   ethanol | Acetaldehyde + H+ + Nicotinamide adenine dinucleotide - reduced → Ethanol + Nicotinamide adenine dinucleotide | cytosol | 1.1.1.71 | WP_090885080.1 or WP_090886002.1 | -
Alcohol dehydrogenase (ethanol) | Ethanol + Nicotinamide adenine dinucleotide ⇌ Acetaldehyde + H+ + Nicotinamide adenine dinucleotide - reduced | cytosol | 1.1.1.71 | WP_090885080.1 or WP_090885480.1 or WP_090886002.1 or WP_090892027.1 | -

Genes: WP_090885080.1, WP_090888311.1, WP_090890858.1, WP_090888201.1, WP_090886002.1, WP_090885480.1, WP_090892027.1, WP_090885119.1, WP_090884481.1, WP_090885100.1, WP_090885101.1, WP_090893196.1

Subsystem: Pyruvate metabolism